# Virion - Human immunodeficiency virus - Gasterosteus aculeatus (three-spined stickleback)
KEGG pathway gat03260
Organism: Gasterosteus aculeatus (three-spined stickleback) (Eukaryotes > Animals > Fishes > other Teleostei)
Projected from a reference pathway through KEGG orthologs, so not all of it need apply to this organism.
Class: Genetic Information Processing > Information processing in viruses

Genes
* 120811214: C-C chemokine receptor type 1-like isoform X1 [K04180]
* 120811215: C-C chemokine receptor type 1-like [K04180]
* 120813876: C-C chemokine receptor type 1-like [K04180]
* 120816637: C-X-C chemokine receptor type 4-like [K04189]
* cxcr4b (120834068): C-X-C chemokine receptor type 4b [K04189]
* cd4-1 (120810838): CD4-1 molecule isoform X1 [K06454]
